# Multi-process regulation > Programmed Cell Death (PCD) system > PCD regulatory protein (NSL1)

Organism: Brassica oleracea
Source: MapMan bin assignment (PLAZA 5.0)

Genes assigned to this bin (2):
- BolC3t19765H
- BolC5t31451H

Identifier: 27.2.12
Parent bin: Multi-process regulation > Programmed Cell Death (PCD) system
